# Protein biosynthesis > ribosome biogenesis > small ribosomal subunit (SSU) > SSU processome > pre-40S ribosomal subunit nuclear assembly > assembly factor (UTP14)

Organism: Setaria viridis
Source: MapMan bin assignment (PLAZA 5.0)

Genes assigned to this bin (1):
- LOC117840075 (uncharacterized protein C57A7.06)

Identifier: 17.1.3.2.1.11
Parent bin: Protein biosynthesis > ribosome biogenesis > small ribosomal subunit (SSU) > SSU processome > pre-40S ribosomal subunit nuclear assembly
